16bestgem Nannochloropsis gaditana: phytol degradation
Organism: Microchloropsis gaditana
4 reactions and 42 genes.

- phytol + NAD+ => phytenal + NADH + H+ in the cytosol. phytol dehydrogenase, encoded by (Naga_100041g29) or (Naga_100050g18) or (Naga_100017g5) or (Naga_100002g151 and Naga_100641g4 and Naga_100002g152) or (Naga_100049g35) or (Naga_100079g15) or (Naga_100049g35 and Naga_100017g10) or (Naga_100020g47) or (Naga_100641g4).
- phytenal + NAD+ + H2O => phytenate + NADH + 2 H+ in the cytosol. RXN66-479, encoded by (Naga_101241g2 and Naga_101196g3) or (Naga_100048g7) or (Naga_100094g1) or (Naga_100154g13) or (Naga_100233g6) or (Naga_100233g6 and Naga_100048g7 and Naga_100034g16) or (Naga_100060g12) or (Naga_101241g2) or (Naga_100010g94) or (Naga_100034g16) or (Naga_101196g3) or (Naga_100061g16) or (Naga_100031g34) or (Naga_100040g2 and Naga_100225g10) or (Naga_100986g3) or (Naga_101331g1).
- phytenate + ATP + coenzyme A => phytenoyl-CoA + AMP + diphosphate in the cytosol. phytenoyl-CoA synthetase, encoded by (Naga_100008g73) or (Naga_100014g59) or (Naga_100035g43) or (Naga_100025g40) or (Naga_100649g1) or (Naga_100047g8 and Naga_101051g1) or (Naga_100012g66) or (Naga_100713g1) or (Naga_100120g10) or (Naga_100498g1) or (Naga_101051g1) or (Naga_100013g47) or (Naga_100047g8) or (Naga_100337g3).
- phytenoyl-CoA + NADPH + H+ => phytanoyl-CoA + NADP+ in the cytosol. RXN66-482, encoded by (Naga_100172g8) or (Naga_100016g22) or (Naga_100061g25) or (Naga_100004g32).

Genes: Naga_100041g29, Naga_100050g18, Naga_100017g5, Naga_100002g151, Naga_100641g4, Naga_100002g152, Naga_100049g35, Naga_100079g15, Naga_100017g10, Naga_100020g47, Naga_101241g2, Naga_101196g3, Naga_100048g7, Naga_100094g1, Naga_100154g13, Naga_100233g6, Naga_100034g16, Naga_100060g12, Naga_100010g94, Naga_100061g16, Naga_100031g34, Naga_100040g2, Naga_100225g10, Naga_100986g3, Naga_101331g1, Naga_100008g73, Naga_100014g59, Naga_100035g43, Naga_100025g40, Naga_100649g1, Naga_100047g8, Naga_101051g1, Naga_100012g66, Naga_100713g1, Naga_100120g10, Naga_100498g1, Naga_100013g47, Naga_100337g3, Naga_100172g8, Naga_100016g22, Naga_100061g25, Naga_100004g32